One subsystem of Path2Models BMID000000141088, a genome-scale metabolic model of Caenorhabditis briggsae: 4 reactions and 2 genes.
The model assigns no subsystems; reactions are grouped by the KEGG pathway of their KEGG reaction, so a group may be only a fragment of its pathway. Arrows are two-way because the pipeline did not curate directions.

reaction | equation | compartment | EC | gene rule | PMID
D-Galactosyl-N-acetyl-D-galactosaminyl-(N-acetylneuraminyl)-D- galactosyl-D-glucosylceramide galactohydrolase | beta-D-galactosyl-(1->3)-beta-D-N-acetyl-galactosaminyl-(1->4)-[alpha-N-acetylneuraminyl-(2->3)]-beta-D-galactosyl-(1->4)-beta-D-glucosyl-(1<->1')-ceramide + H2O <-> D-galactopyranose + beta-D-GalNAc-(1->4)-[alpha-Neu5Ac-(2->3)]-beta-D-Gal-(1->4)-beta-D-Glc-(1<->1')-Cer | intracellular | 3.2.1.23 | CBG23139 | -
N-Acetyl-D-galactosaminyl-(N-acetylneuraminyl)-D-galactosyl-D- glucosylceramide N-acetylhexosaminohydrolase | H2O + beta-D-GalNAc-(1->4)-[alpha-Neu5Ac-(2->3)]-beta-D-Gal-(1->4)-beta-D-Glc-(1<->1')-Cer <-> N-acetyl-D-galactosamine + alpha-N-acetylneuraminyl-(2->3)-alpha-D-galactosyl-(1->4)-beta-D-glucosyl-(1<->1)-ceramide | intracellular | 3.2.1.52 | CBG14058 | -
(N-Acetylneuraminyl)-galactosylglucosylceramide N-acetylgalactosaminyltransferase | H(+) + UDP + beta-D-GalNAc-(1->4)-[alpha-Neu5Ac-(2->3)]-beta-D-Gal-(1->4)-beta-D-Glc-(1<->1')-Cer <-> UDP-N-acetyl-alpha-D-galactosamine + alpha-N-acetylneuraminyl-(2->3)-alpha-D-galactosyl-(1->4)-beta-D-glucosyl-(1<->1)-ceramide | intracellular | 2.4.1.165, 2.4.1.92 | CBG14058 | -
UDPgalactose:N-acetyl-D-galactosaminyl-(N-acetylneuraminyl)-D-galactosyl-D-glucosyl-N-acylsphingosine beta-1,3-D-galactosyltransferase | H(+) + beta-D-galactosyl-(1->3)-beta-D-N-acetyl-galactosaminyl-(1->4)-[alpha-N-acetylneuraminyl-(2->3)]-beta-D-galactosyl-(1->4)-beta-D-glucosyl-(1<->1')-ceramide + UDP <-> UDP-alpha-D-galactose + beta-D-GalNAc-(1->4)-[alpha-Neu5Ac-(2->3)]-beta-D-Gal-(1->4)-beta-D-Glc-(1<->1')-Cer | intracellular | 2.4.1.62 | CBG23139 | -

Subsystem: Glycosphingolipid biosynthesis - ganglio series